Base Excision Repair

Organism: Mus musculus
Source: Reactome R-MMU-73884; GO: base-excision repair (GO:0006284)

Inferred computationally, by protein orthology, from the curated human pathway; names of forms and residue numbers follow that pathway's proteins.

PMID: 10583946, 11937636

Part of: DNA Repair
Sub-pathways:
- Resolution of Abasic Sites (AP sites)
- Base-Excision Repair, AP Site Formation

Participating genes (sub-pathways included) (79): Acd, Adprs, Apex1, Fen1, H2ab1, H2ab2, H2ab3, H2ac1, H2ac10, H2ac11, H2ac12, H2ac13, H2ac15, H2ac20, H2ac22, H2ac23, H2ac4, H2ac6, H2ac7, H2ac8, H2aj, H2ax, H2az2, H2bc1, H2bc12, H2bc18, H2bc21, H2bc22, H2bc26, H2bc27, H2bc3, H2bc4, H2bc7, H2bc9, H3f4, H4c1, Hist1h2ap, Hist2h2aa1, Lig1, Lig3, Mbd4, Mpg, Mutyh, Neil1, Neil2, Neil3, Nthl1, Ogg1, Parg, Parp1, Parp2, Pcna, Pnkp, Polb, Pold1, Pold2, Pold3, Pold4, Pole, Pole2, Pole3, Pole4, Pot1a, Rfc1, Rfc2, Rfc3, Rfc4, Rfc5, Rpa1, Rpa2, Rpa3, Smug1, Tdg, Terf1, Terf2, Terf2ip, Tinf2, Ung, Xrcc1